MapMan bin: Chromatin organisation > post-translational histone modification > histone lysine methylation > class-I histone methyltransferase activities > PRC2 histone methylation complex > associated protein factors > PRC2-VRN-interacting factor (VIN3/VEL)
Species: Cucumis sativus L.
Database: MapMan bin assignment (PLAZA 5.0)
Identifier: 12.3.3.2.1.2.2
Parent bin: Chromatin organisation > post-translational histone modification > histone lysine methylation > class-I histone methyltransferase activities > PRC2 histone methylation complex > associated protein factors

Genes assigned to this bin (5):
- CsaV3_2G008450
- CsaV3_2G002420
- CsaV3_1G031670
- CsaV3_2G030190
- CsaV3_1G030800
